L-arginine degradation via AST pathway in Hyphomonas chukchiensis

Class: Amino-acid degradation. Proteins placed by automatic annotation (unreviewed entries).

Sub-pathway: L-glutamate and succinate from L-arginine
Step 2 of 5: N-succinylarginine dihydrolase (EC 3.5.3.23). Genes: astB (HY30_08730, A0A062UC03)
  N(2)-succinyl-L-arginine + 2 H2O + 2 H(+) = N(2)-succinyl-L-ornithine + 2 NH4(+) + CO2 [RHEA:19533]
